Folate transport and metabolism - Oceanirhabdus sp. W0125-5
KEGG pathway ocw04981
Organism: Oceanirhabdus sp. W0125-5 (Prokaryotes > Bacteria > Clostridia > Oceanirhabdus)
Derived from the reference map by orthology, which does not show that the pathway is active here.
Only part of this genome's gene assignments is listed here.
Class: Organismal Systems > Digestive system

## Genes
OW730_07745: serine hydroxymethyltransferase [K00600; EC 2.1.2.1]
